Organism: Desulfarculus baarsii DSM 2075. Proteins placed by automatic annotation (unreviewed entries).

Member: phosphatidylglycerol--prolipoprotein diacylglyceryl transferase (EC 2.5.1.145). Genes: lgt (Deba_0411, E1QE00), lgt (Deba_2130, E1QIH8)
  L-cysteinyl-[prolipoprotein] + a 1,2-diacyl-sn-glycero-3-phospho-(1'-sn-glycerol) = an S-1,2-diacyl-sn-glyceryl-L-cysteinyl-[prolipoprotein] + sn-glycerol 1-phosphate + H(+) [RHEA:56712]

Pathway: lipoprotein biosynthesis (diacylglyceryl transfer) (protein modification) in Desulfarculus baarsii DSM 2075.
